Beta-alanine biosynthesis in Lupinus angustifolius

Class: Amino-acid biosynthesis. Proteins placed by automatic annotation (unreviewed entries).

Other members. Genes: TanjilG_04579 (A0A4P1RQX9)
